Fatty acid biosynthesis - Solitalea canadensis
KEGG pathway scn00061
Organism: Solitalea canadensis (Prokaryotes > Bacteria > Bacteroidota > Solitalea)
The steps and any description are KEGG's general ones. This genome's genes are matched to them by orthology.
Class: Metabolism > Lipid metabolism

Fatty acid biosynthesis, elongation (module M00083, complete in this genome)
1. Acetyl-[acyl-carrier protein] + Malonyl-[acyl-carrier protein] => Acetoacetyl-[acp]. Acetyl-[acyl-carrier protein] + Malonyl-[acyl-carrier protein] <=> Acetoacetyl-[acp] + CO2 + Acyl-carrier protein (R04355, EC 2.3.1.179). Catalysed by 3-oxoacyl-[acyl-carrier-protein] synthase II: Solca_3403, Solca_3620.
2. Acetoacetyl-[acp] <=> (3R)-3-Hydroxybutanoyl-[acyl-carrier protein]. (3R)-3-Hydroxybutanoyl-[acyl-carrier protein] + NADP+ <=> Acetoacetyl-[acp] + NADPH + H+ (R04533, EC 1.1.1.100). Catalysed by 3-oxoacyl-[acyl-carrier protein] reductase: Solca_0288.
3. (3R)-3-Hydroxybutanoyl-[acyl-carrier protein] <=> But-2-enoyl-[acyl-carrier protein]. (3R)-3-Hydroxybutanoyl-[acyl-carrier protein] <=> But-2-enoyl-[acyl-carrier protein] + H2O (R04428, EC 4.2.1.59). Catalysed by UDP-3-O-[3-hydroxymyristoyl] N-acetylglucosamine deacetylase / 3-hydroxyacyl-[acyl-carrier-protein] dehydratase: Solca_4085.
4. But-2-enoyl-[acyl-carrier protein] <=> Butyryl-[acp]. Butyryl-[acp] + NAD+ <=> But-2-enoyl-[acyl-carrier protein] + NADH + H+ (R04429, EC 1.3.1.9). Catalysed by enoyl-[acyl-carrier protein] reductase I: Solca_0026; enoyl-[acyl-carrier protein] reductase / trans-2-enoyl-CoA reductase (NAD+): Solca_0028. Alternatively: Butyryl-[acp] + NADP+ <=> But-2-enoyl-[acyl-carrier protein] + NADPH + H+ (R04430, EC 1.3.1.10). Catalysed by enoyl-[acyl-carrier protein] reductase I: Solca_0026.
5. Butyryl-[acp] + Malonyl-[acyl-carrier protein] => 3-Oxohexanoyl-[acp]. Butyryl-[acp] + Malonyl-[acyl-carrier protein] <=> 3-Oxohexanoyl-[acp] + CO2 + Acyl-carrier protein (R04952, EC 2.3.1.179). Catalysed by 3-oxoacyl-[acyl-carrier-protein] synthase II: Solca_3403, Solca_3620.
6. 3-Oxohexanoyl-[acp] <=> (3R)-3-Hydroxyhexanoyl-[acyl-carrier protein]. (3R)-3-Hydroxyhexanoyl-[acyl-carrier protein] + NADP+ <=> 3-Oxohexanoyl-[acp] + NADPH + H+ (R04953, EC 1.1.1.100). Catalysed by 3-oxoacyl-[acyl-carrier protein] reductase: Solca_0288.
7. (3R)-3-Hydroxyhexanoyl-[acyl-carrier protein] <=> trans-Hex-2-enoyl-[acp]. (3R)-3-Hydroxyhexanoyl-[acyl-carrier protein] <=> trans-Hex-2-enoyl-[acp] + H2O (R04954, EC 4.2.1.59). Catalysed by UDP-3-O-[3-hydroxymyristoyl] N-acetylglucosamine deacetylase / 3-hydroxyacyl-[acyl-carrier-protein] dehydratase: Solca_4085.
8. trans-Hex-2-enoyl-[acp] <=> Hexanoyl-[acp]. Hexanoyl-[acp] + NAD+ <=> trans-Hex-2-enoyl-[acp] + NADH + H+ (R04955, EC 1.3.1.9). Catalysed by enoyl-[acyl-carrier protein] reductase I: Solca_0026; enoyl-[acyl-carrier protein] reductase / trans-2-enoyl-CoA reductase (NAD+): Solca_0028. Alternatively: Hexanoyl-[acp] + NADP+ <=> trans-Hex-2-enoyl-[acp] + NADPH + H+ (R04956, EC 1.3.1.10). Catalysed by enoyl-[acyl-carrier protein] reductase I: Solca_0026.
9. Hexanoyl-[acp] + Malonyl-[acyl-carrier protein] => 3-Oxooctanoyl-[acp]. Hexanoyl-[acp] + Malonyl-[acyl-carrier protein] <=> 3-Oxooctanoyl-[acp] + CO2 + Acyl-carrier protein (R04957, EC 2.3.1.179). Catalysed by 3-oxoacyl-[acyl-carrier-protein] synthase II: Solca_3403, Solca_3620.
10. 3-Oxooctanoyl-[acp] <=> (3R)-3-Hydroxyoctanoyl-[acyl-carrier protein]. (3R)-3-Hydroxyoctanoyl-[acyl-carrier protein] + NADP+ <=> 3-Oxooctanoyl-[acp] + NADPH + H+ (R04536, EC 1.1.1.100). Catalysed by 3-oxoacyl-[acyl-carrier protein] reductase: Solca_0288.
11. (3R)-3-Hydroxyoctanoyl-[acyl-carrier protein] <=> trans-Oct-2-enoyl-[acp]. (3R)-3-Hydroxyoctanoyl-[acyl-carrier protein] <=> trans-Oct-2-enoyl-[acp] + H2O (R04537, EC 4.2.1.59). Catalysed by UDP-3-O-[3-hydroxymyristoyl] N-acetylglucosamine deacetylase / 3-hydroxyacyl-[acyl-carrier-protein] dehydratase: Solca_4085.
12. trans-Oct-2-enoyl-[acp] <=> Octanoyl-[acp]. Octanoyl-[acp] + NAD+ <=> trans-Oct-2-enoyl-[acp] + NADH + H+ (R04958, EC 1.3.1.9). Catalysed by enoyl-[acyl-carrier protein] reductase I: Solca_0026; enoyl-[acyl-carrier protein] reductase / trans-2-enoyl-CoA reductase (NAD+): Solca_0028. Alternatively: Octanoyl-[acp] + NADP+ <=> trans-Oct-2-enoyl-[acp] + NADPH + H+ (R04959, EC 1.3.1.10). Catalysed by enoyl-[acyl-carrier protein] reductase I: Solca_0026.
13. Octanoyl-[acp] + Malonyl-[acyl-carrier protein] => 3-Oxodecanoyl-[acp]. Octanoyl-[acp] + Malonyl-[acyl-carrier protein] <=> 3-Oxodecanoyl-[acp] + CO2 + Acyl-carrier protein (R04960, EC 2.3.1.179). Catalysed by 3-oxoacyl-[acyl-carrier-protein] synthase II: Solca_3403, Solca_3620.
14. 3-Oxodecanoyl-[acp] <=> (3R)-3-Hydroxydecanoyl-[acyl-carrier protein]. (3R)-3-Hydroxydecanoyl-[acyl-carrier protein] + NADP+ <=> 3-Oxodecanoyl-[acp] + NADPH (R04534, EC 1.1.1.100). Catalysed by 3-oxoacyl-[acyl-carrier protein] reductase: Solca_0288.
15. (3R)-3-Hydroxydecanoyl-[acyl-carrier protein] <=> trans-Dec-2-enoyl-[acp]. (3R)-3-Hydroxydecanoyl-[acyl-carrier protein] <=> trans-Dec-2-enoyl-[acp] + H2O (R04535, EC 4.2.1.59). Catalysed by UDP-3-O-[3-hydroxymyristoyl] N-acetylglucosamine deacetylase / 3-hydroxyacyl-[acyl-carrier-protein] dehydratase: Solca_4085.
16. trans-Dec-2-enoyl-[acp] <=> Decanoyl-[acp]. Decanoyl-[acp] + NAD+ <=> trans-Dec-2-enoyl-[acp] + NADH + H+ (R04961, EC 1.3.1.9). Catalysed by enoyl-[acyl-carrier protein] reductase I: Solca_0026; enoyl-[acyl-carrier protein] reductase / trans-2-enoyl-CoA reductase (NAD+): Solca_0028. Alternatively: Decanoyl-[acp] + NADP+ <=> trans-Dec-2-enoyl-[acp] + NADPH + H+ (R04962, EC 1.3.1.10). Catalysed by enoyl-[acyl-carrier protein] reductase I: Solca_0026.
17. Decanoyl-[acp] + Malonyl-[acyl-carrier protein] => 3-Oxododecanoyl-[acp]. Decanoyl-[acp] + Malonyl-[acyl-carrier protein] <=> 3-Oxododecanoyl-[acp] + CO2 + Acyl-carrier protein (R04963, EC 2.3.1.179). Catalysed by 3-oxoacyl-[acyl-carrier-protein] synthase II: Solca_3403, Solca_3620.
18. 3-Oxododecanoyl-[acp] <=> (3R)-3-Hydroxydodecanoyl-[acyl-carrier protein]. (3R)-3-Hydroxydodecanoyl-[acyl-carrier protein] + NADP+ <=> 3-Oxododecanoyl-[acp] + NADPH + H+ (R04964, EC 1.1.1.100). Catalysed by 3-oxoacyl-[acyl-carrier protein] reductase: Solca_0288.
19. (3R)-3-Hydroxydodecanoyl-[acyl-carrier protein] <=> trans-Dodec-2-enoyl-[acp]. (3R)-3-Hydroxydodecanoyl-[acyl-carrier protein] <=> trans-Dodec-2-enoyl-[acp] + H2O (R04965, EC 4.2.1.59). Catalysed by UDP-3-O-[3-hydroxymyristoyl] N-acetylglucosamine deacetylase / 3-hydroxyacyl-[acyl-carrier-protein] dehydratase: Solca_4085.
20. trans-Dodec-2-enoyl-[acp] <=> Dodecanoyl-[acyl-carrier protein]. Dodecanoyl-[acyl-carrier protein] + NAD+ <=> trans-Dodec-2-enoyl-[acp] + NADH + H+ (R04724, EC 1.3.1.9). Catalysed by enoyl-[acyl-carrier protein] reductase I: Solca_0026; enoyl-[acyl-carrier protein] reductase / trans-2-enoyl-CoA reductase (NAD+): Solca_0028. Alternatively: Dodecanoyl-[acyl-carrier protein] + NADP+ <=> trans-Dodec-2-enoyl-[acp] + NADPH + H+ (R04725, EC 1.3.1.10). Catalysed by enoyl-[acyl-carrier protein] reductase I: Solca_0026.
21. Dodecanoyl-[acyl-carrier protein] + Malonyl-[acyl-carrier protein] => 3-Oxotetradecanoyl-[acp]. Dodecanoyl-[acyl-carrier protein] + Malonyl-[acyl-carrier protein] <=> 3-Oxotetradecanoyl-[acp] + CO2 + Acyl-carrier protein (R04726, EC 2.3.1.179). Catalysed by 3-oxoacyl-[acyl-carrier-protein] synthase II: Solca_3403, Solca_3620.
22. 3-Oxotetradecanoyl-[acp] <=> (3R)-3-Hydroxytetradecanoyl-[acyl-carrier protein]. (3R)-3-Hydroxytetradecanoyl-[acyl-carrier protein] + NADP+ <=> 3-Oxotetradecanoyl-[acp] + NADPH + H+ (R04566, EC 1.1.1.100). Catalysed by 3-oxoacyl-[acyl-carrier protein] reductase: Solca_0288.
23. (3R)-3-Hydroxytetradecanoyl-[acyl-carrier protein] <=> trans-Tetradec-2-enoyl-[acp]. (3R)-3-Hydroxytetradecanoyl-[acyl-carrier protein] <=> trans-Tetradec-2-enoyl-[acp] + H2O (R04568, EC 4.2.1.59). Catalysed by UDP-3-O-[3-hydroxymyristoyl] N-acetylglucosamine deacetylase / 3-hydroxyacyl-[acyl-carrier-protein] dehydratase: Solca_4085.
24. trans-Tetradec-2-enoyl-[acp] <=> Tetradecanoyl-[acp]. Tetradecanoyl-[acp] + NAD+ <=> trans-Tetradec-2-enoyl-[acp] + NADH + H+ (R04966, EC 1.3.1.9). Catalysed by enoyl-[acyl-carrier protein] reductase I: Solca_0026; enoyl-[acyl-carrier protein] reductase / trans-2-enoyl-CoA reductase (NAD+): Solca_0028. Alternatively: Tetradecanoyl-[acp] + NADP+ <=> trans-Tetradec-2-enoyl-[acp] + NADPH + H+ (R04967, EC 1.3.1.10). Catalysed by enoyl-[acyl-carrier protein] reductase I: Solca_0026.
25. Tetradecanoyl-[acp] + Malonyl-[acyl-carrier protein] => 3-Oxohexadecanoyl-[acp]. Tetradecanoyl-[acp] + Malonyl-[acyl-carrier protein] <=> 3-Oxohexadecanoyl-[acp] + CO2 + Acyl-carrier protein (R04968, EC 2.3.1.179). Catalysed by 3-oxoacyl-[acyl-carrier-protein] synthase II: Solca_3403, Solca_3620.
26. 3-Oxohexadecanoyl-[acp] <=> (3R)-3-Hydroxypalmitoyl-[acyl-carrier protein]. (3R)-3-Hydroxypalmitoyl-[acyl-carrier protein] + NADP+ <=> 3-Oxohexadecanoyl-[acp] + NADPH + H+ (R04543, EC 1.1.1.100). Catalysed by 3-oxoacyl-[acyl-carrier protein] reductase: Solca_0288.
27. (3R)-3-Hydroxypalmitoyl-[acyl-carrier protein] <=> trans-Hexadec-2-enoyl-[acp]. (3R)-3-Hydroxypalmitoyl-[acyl-carrier protein] <=> trans-Hexadec-2-enoyl-[acp] + H2O (R04544, EC 4.2.1.59). Catalysed by UDP-3-O-[3-hydroxymyristoyl] N-acetylglucosamine deacetylase / 3-hydroxyacyl-[acyl-carrier-protein] dehydratase: Solca_4085.
28. trans-Hexadec-2-enoyl-[acp] <=> Hexadecanoyl-[acp]. Hexadecanoyl-[acp] + NAD+ <=> trans-Hexadec-2-enoyl-[acp] + NADH + H+ (R04969, EC 1.3.1.9). Catalysed by enoyl-[acyl-carrier protein] reductase I: Solca_0026; enoyl-[acyl-carrier protein] reductase / trans-2-enoyl-CoA reductase (NAD+): Solca_0028. Alternatively: Hexadecanoyl-[acp] + NADP+ <=> trans-Hexadec-2-enoyl-[acp] + NADPH + H+ (R04970, EC 1.3.1.10). Catalysed by enoyl-[acyl-carrier protein] reductase I: Solca_0026.

Fatty acid biosynthesis, initiation (module M00082, complete in this genome)
1. Acetyl-CoA <=> Malonyl-CoA. ATP + Acetyl-CoA + HCO3- <=> ADP + Orthophosphate + Malonyl-CoA (R00742, EC 6.4.1.2). Catalysed by acetyl-CoA carboxylase, biotin carboxylase subunit: Solca_3249; acetyl-CoA carboxylase carboxyl transferase subunit alpha: Solca_3053; acetyl-CoA carboxylase carboxyl transferase subunit beta: Solca_2327; acetyl-CoA carboxylase biotin carboxyl carrier protein: Solca_3250.
2. Malonyl-CoA => Malonyl-[acyl-carrier protein]. Malonyl-CoA + Acyl-carrier protein <=> CoA + Malonyl-[acyl-carrier protein] (R01626, EC 2.3.1.39). Catalysed by [acyl-carrier-protein] S-malonyltransferase: Solca_4283.
3. From the substrate of step 1: Acetyl-CoA => Acetyl-[acyl-carrier protein]. Reaction R01624. No gene is listed for this step.
4. Acetyl-[acyl-carrier protein] + Malonyl-[acyl-carrier protein] => Acetoacetyl-[acp]. Reaction R04355 (Solca_3403, Solca_3620), as in step 1 of module M00083.
- Alternative to steps 3-4: Acetyl-CoA + Malonyl-[acyl-carrier protein] => Acetoacetyl-[acp]. Acetyl-CoA + Malonyl-[acyl-carrier protein] <=> Acetoacetyl-[acp] + CoA + CO2 (R10707, EC 2.3.1.180). Catalysed by 3-oxoacyl-[acyl-carrier-protein] synthase III: Solca_1743, Solca_3251.

Further reactions
- Hexadecanoic acid => Palmitoyl-CoA. ATP + Hexadecanoic acid + CoA <=> AMP + Palmitoyl-CoA + Diphosphate (R01280, EC 6.2.1.3). Catalysed by long-chain-fatty-acid---CoA ligase: Solca_0777, Solca_3146, Solca_3147, Solca_3525.
- Acyl-[acyl-carrier protein] + Malonyl-[acyl-carrier protein] => 3-Oxoacyl-[acyl-carrier protein]. Acyl-[acyl-carrier protein] + Malonyl-[acyl-carrier protein] <=> 3-Oxoacyl-[acyl-carrier protein] + CO2 + Acyl-carrier protein (R02768, EC 2.3.1.179). Catalysed by 3-oxoacyl-[acyl-carrier-protein] synthase II: Solca_3403, Solca_3620.
- 3-Oxoacyl-[acyl-carrier protein] <=> (3R)-3-Hydroxyacyl-[acyl-carrier protein]. (3R)-3-Hydroxyacyl-[acyl-carrier protein] + NADP+ <=> 3-Oxoacyl-[acyl-carrier protein] + NADPH + H+ (R02767, EC 1.1.1.100). Catalysed by 3-oxoacyl-[acyl-carrier protein] reductase: Solca_0288.
- (3R)-3-Hydroxyacyl-[acyl-carrier protein] <=> trans-2,3-Dehydroacyl-[acyl-carrier protein]. (3R)-3-Hydroxyacyl-[acyl-carrier protein] <=> trans-2,3-Dehydroacyl-[acyl-carrier protein] + H2O (R10208, EC 4.2.1.59). Catalysed by UDP-3-O-[3-hydroxymyristoyl] N-acetylglucosamine deacetylase / 3-hydroxyacyl-[acyl-carrier-protein] dehydratase: Solca_4085.
- trans-2,3-Dehydroacyl-[acyl-carrier protein] <=> Acyl-[acyl-carrier protein]. Acyl-[acyl-carrier protein] + NAD+ <=> trans-2,3-Dehydroacyl-[acyl-carrier protein] + NADH + H+ (R01403, EC 1.3.1.9). Catalysed by enoyl-[acyl-carrier protein] reductase I: Solca_0026; enoyl-[acyl-carrier protein] reductase / trans-2-enoyl-CoA reductase (NAD+): Solca_0028.
- trans-2,3-Dehydroacyl-[acyl-carrier protein] <=> Acyl-[acyl-carrier protein]. Acyl-[acyl-carrier protein] + NADP+ <=> trans-2,3-Dehydroacyl-[acyl-carrier protein] + NADPH + H+ (R01404, EC 1.3.1.10). Catalysed by enoyl-[acyl-carrier protein] reductase I: Solca_0026.
- Hexadecanoyl-[acp] + Malonyl-[acyl-carrier protein] => 3-Oxostearoyl-[acp]. Hexadecanoyl-[acp] + Malonyl-[acyl-carrier protein] <=> 3-Oxostearoyl-[acp] + Acyl-carrier protein + CO2 (R07762, EC 2.3.1.179). Catalysed by 3-oxoacyl-[acyl-carrier-protein] synthase II: Solca_3403, Solca_3620.
- 3-Oxostearoyl-[acp] <=> (3R)-3-Hydroxyoctadecanoyl-[acyl-carrier protein]. 3-Oxostearoyl-[acp] + NADPH + H+ <=> (3R)-3-Hydroxyoctadecanoyl-[acyl-carrier protein] + NADP+ (R07763, EC 1.1.1.100). Catalysed by 3-oxoacyl-[acyl-carrier protein] reductase: Solca_0288.
- (2E)-Octadecenoyl-[acp] <=> Octadecanoyl-[acyl-carrier protein]. (2E)-Octadecenoyl-[acp] + NADH + H+ <=> Octadecanoyl-[acyl-carrier protein] + NAD+ (R07765, EC 1.3.1.9). Catalysed by enoyl-[acyl-carrier protein] reductase I: Solca_0026.
- Octadecanoyl-[acyl-carrier protein] => Oleoyl-[acyl-carrier protein]. Octadecanoyl-[acyl-carrier protein] + 2 Reduced ferredoxin + Oxygen + 2 H+ <=> Oleoyl-[acyl-carrier protein] + 2 Oxidized ferredoxin + 2 H2O (R03370, EC 1.14.19.2). Catalysed by acyl-[acyl-carrier protein] desaturase: Solca_0014.
- Hexadecanoyl-[acp] => Hexadecenoyl-[acyl-carrier protein]. Hexadecanoyl-[acp] + 2 Reduced ferredoxin + Oxygen + 2 H+ <=> Hexadecenoyl-[acyl-carrier protein] + 2 Oxidized ferredoxin + 2 H2O (R08161, EC 1.14.19.2). Catalysed by acyl-[acyl-carrier protein] desaturase: Solca_0014.
- Long-chain fatty acid => Long-chain acyl-CoA. ATP + Long-chain fatty acid + CoA <=> AMP + Diphosphate + Long-chain acyl-CoA (R00390, EC 6.2.1.3). Catalysed by long-chain-fatty-acid---CoA ligase: Solca_0777, Solca_3146, Solca_3147, Solca_3525.

Other genes on the map
- Solca_3404: acyl carrier protein [K02078]

Modules complete in this genome
- beta-Oxidation, acyl-CoA synthesis (M00086)
- Fatty acid biosynthesis, initiation (M00082)
- Fatty acid biosynthesis, elongation (M00083)
